Valine, leucine and isoleucine degradation - Pyrobaculum ferrireducens
KEGG pathway pyr00280
Organism: Pyrobaculum ferrireducens (Prokaryotes > Archaea > Thermoproteota > Pyrobaculum)
Derived from the reference map by orthology, which does not show that the pathway is active here.
Class: Metabolism > Amino acid metabolism

## Reactions
* L-Leucine <=> 4-Methyl-2-oxopentanoate. L-Leucine + 2-Oxoglutarate <=> 4-Methyl-2-oxopentanoate + L-Glutamate (R01090, EC 2.6.1.42). Catalysed by branched-chain amino acid aminotransferase: P186_1313.
* Enzyme N6-(dihydrolipoyl)lysine => Enzyme N6-(lipoyl)lysine. Enzyme N6-(dihydrolipoyl)lysine + NAD+ <=> Enzyme N6-(lipoyl)lysine + NADH + H+ (R07618, EC 1.8.1.4). Catalysed by dihydrolipoyl dehydrogenase: P186_1854.
* 2-Methylacetoacetyl-CoA => Propanoyl-CoA + Acetyl-CoA. Propanoyl-CoA + Acetyl-CoA <=> CoA + 2-Methylacetoacetyl-CoA (R00927, EC 2.3.1.16). Catalysed by acetyl-CoA acyltransferase: P186_0831.
* Acetyl-CoA <=> Acetoacetyl-CoA. 2 Acetyl-CoA <=> CoA + Acetoacetyl-CoA (R00238, EC 2.3.1.16, 2.3.1.9). Catalysed by acetyl-CoA C-acetyltransferase: P186_0420, P186_1133, P186_1134, P186_1140, P186_2589, P186_2686; acetyl-CoA acyltransferase: P186_0831.
* Acetyl-CoA + Acetoacetyl-CoA => (S)-3-Hydroxy-3-methylglutaryl-CoA. (S)-3-Hydroxy-3-methylglutaryl-CoA + CoA <=> Acetyl-CoA + H2O + Acetoacetyl-CoA (R01978, EC 2.3.3.10). Catalysed by hydroxymethylglutaryl-CoA synthase: P186_0422.
* (S)-3-Hydroxyisobutyrate <=> (S)-Methylmalonate semialdehyde. (S)-3-Hydroxyisobutyrate + NAD+ <=> (S)-Methylmalonate semialdehyde + NADH + H+ (R05066, EC 1.1.1.31). Catalysed by 3-hydroxyisobutyrate dehydrogenase: P186_1555.
* (S)-Methylmalonate semialdehyde => Methylmalonate. (S)-Methylmalonate semialdehyde + NAD+ + H2O <=> Methylmalonate + NADH + H+ (R03869, EC 1.2.1.3). Catalysed by aldehyde dehydrogenase (NAD+): P186_1147.
* L-Valine <=> 3-Methyl-2-oxobutanoic acid. L-Valine + 2-Oxoglutarate <=> 3-Methyl-2-oxobutanoic acid + L-Glutamate (R01214, EC 2.6.1.42). Catalysed by branched-chain amino acid aminotransferase: P186_1313.
* 2-Methyl-3-oxopropanoate => Propanoyl-CoA. 2-Methyl-3-oxopropanoate + CoA + NAD+ <=> Propanoyl-CoA + CO2 + NADH + H+ (R00922, EC 1.2.1.27). Catalysed by malonate-semialdehyde dehydrogenase (acetylating) / methylmalonate-semialdehyde dehydrogenase: P186_1901.
* L-Isoleucine <=> (S)-3-Methyl-2-oxopentanoic acid. L-Isoleucine + 2-Oxoglutarate <=> (S)-3-Methyl-2-oxopentanoic acid + L-Glutamate (R02199, EC 2.6.1.42). Catalysed by branched-chain amino acid aminotransferase: P186_1313.
